A KEGG organism pathway
Organism: Mycolicibacillus parakoreensis (Prokaryotes > Bacteria > Actinomycetota > Mycolicibacillus)
The steps and any description are KEGG's general ones. This genome's genes are matched to them by orthology.
Only part of this genome's gene assignments is listed here.

Reactions
  Acylglycerone phosphate => O-Alkylglycerone phosphate. Acylglycerone phosphate + Long-chain alcohol <=> O-Alkylglycerone phosphate + Long-chain acid anion (R04311, EC 2.5.1.26). Catalysed by alkyldihydroxyacetonephosphate synthase: MIU77_06570.

This pathway is Ether lipid metabolism - Mycolicibacillus parakoreensis.
KEGG pathway mpak00565
Class: Metabolism > Lipid metabolism
